Terpenoid biosynthesis in Aspergillus saccharolyticus JOP 1030-1

Class: Secondary metabolite biosynthesis. Proteins placed by automatic annotation (unreviewed entries).

Member: 4-hydroxybenzoate polyprenyltransferase (EC 2.5.1.39). Genes: BP01DRAFT_304751 (A0A318ZE22)
  an all-trans-polyprenyl diphosphate + 4-hydroxybenzoate = a 4-hydroxy-3-(all-trans-polyprenyl)benzoate + diphosphate [RHEA:44504]
Other members. Genes: BP01DRAFT_299514 (A0A318ZC51), BP01DRAFT_401863 (A0A318ZH58)
